(R,R)-butane-2,3-diol biosynthesis in Cnuibacter physcomitrellae

Class: Polyol metabolism. Proteins placed by automatic annotation (unreviewed entries).

Sub-pathway: (R,R)-butane-2,3-diol from pyruvate
Step 2 of 3: acetolactate decarboxylase (EC 4.1.1.5). Genes: B5808_15680 (A0A1X9LMQ6)
  (2S)-2-acetolactate + H(+) = (R)-acetoin + CO2 [RHEA:21580]
